Beta-alanine metabolism in Lachnospiraceae nov ERR2230056
Subsystem of AGORA2 Lachnospiraceae nov ERR2230056, a genome-scale metabolic model of Lachnospiraceae nov ERR2230056, version 2.01. It holds 3 reactions and 1 gene.
Reactions are grouped by the subsystem they have in other AGORA2 strains.

- 4-Aminobutanal + H2O + NAD+ => 4-Aminobutanoate + 2 H+ + NADH in the cytoplasm. Aminobutyraldehyde Dehydrogenase (EC 1.2.1.-, 1.2.1.19, 1.2.1.3), encoded by ERR2230056.contigs.RAST.CDS.3489.
- 4-Aminobutanal + H2O + NADP+ <=> 4-Aminobutanoate + 2 H+ + NADPH in the cytoplasm. 4-Aminobutyraldehyde:nad[c]+ oxidoreductase (EC 1.2.1.3), encoded by ERR2230056.contigs.RAST.CDS.3489.
- beta-Aminopropion aldehyde + H2O + NAD+ => beta-alanine + 2 H+ + NADH in the cytoplasm. Beta-Aminopropion Aldehyde:NAD+ Oxidoreductase, encoded by ERR2230056.contigs.RAST.CDS.3489.